Path2Models BMID000000141820: Tyrosine metabolism
Organism: Azospirillum sp. (strain B510)
28 reactions and 53 genes.
The model assigns no subsystems; reactions are grouped by the KEGG pathway of their KEGG reaction, so a group may be only a fragment of its pathway. Arrows are two-way because the pipeline did not curate directions.

1. Succinate-semialdehyde:NADP+ oxidoreductase, EC 1.2.1.16, 1.2.1.79
   2 H(+) + succinate(2-) + NADPH <-> 4-oxobutanoate + H2O + NADP(+)  (intracellular)
   Genes: AZL_c00270 or AZL_c03220 or MetaCyc_GBYD_4770_MONOMER or MetaCyc_GBYD_5065_MONOMER

2. Succinate-semialdehyde:NAD+ oxidoreductase, EC 1.2.1.16, 1.2.1.24
   2 H(+) + NADH(2-) + succinate(2-) <-> 4-oxobutanoate + H2O + NAD(+)  (intracellular)
   Genes: AZL_c00270 or AZL_c03220

3. 3,4-dihydroxyphenylethyleneglycol:NAD+ oxidoreductase, EC 1.1.1.1
   3,4-dihydroxyphenylethyleneglycol + NAD(+) <-> H(+) + NADH(2-) + 3,4-dihydroxymandelaldehyde  (intracellular)
   Genes: AZL_a08020 or AZL_c00300 or AZL_c02590 or MetaCyc_GBYD_3943_MONOMER or MetaCyc_GBYD_5948_MONOMER or MetaCyc_GBYD_4773_MONOMER or MetaCyc_GBYD_4446_MONOMER or MetaCyc_GBYD_3767_MONOMER or MetaCyc_GBYD_3772_MONOMER or MetaCyc_GBYD_514_MONOMER or MetaCyc_GBYD_1082_MONOMER

4. 4-[(1R)-2-Amino-1-hydroxyethyl]-1,2-benzenediol:oxygen oxidoreductase(deaminating)(flavin-containing), EC 1.4.3.4
   H(+) + H2O + dioxygen + noradrenaline <-> H(+) + NH4(+) + 3,4-dihydroxymandelaldehyde + hydrogen peroxide  (intracellular)
   Genes: AZL_b03560 or MetaCyc_GBYD_4464_MONOMER

5. 4-[(1R)-1-Hydroxy-2-(methylamino)ethyl]-1,2-benzenediol:oxygen oxidoreductase(deaminating)(flavin-containing), EC 1.4.3.4
   H2O + R-adrenaline + dioxygen <-> 3,4-dihydroxymandelaldehyde + hydrogen peroxide + methylammonium  (intracellular)
   Genes: AZL_b03560 or MetaCyc_GBYD_4464_MONOMER

6. 3,4-Dihydroxymandelaldehyde:NAD+ oxidoreductase, EC 1.2.1.3, 1.2.1.5
   H(+) + H(+) + NADH(2-) + 3,4-dihydroxymandelate <-> 3,4-dihydroxymandelaldehyde + H2O + NAD(+)  (intracellular)
   Genes: MetaCyc_GBYD_6232_MONOMER or MetaCyc_GBYD_5571_MONOMER or MetaCyc_GBYD_5674_MONOMER or MetaCyc_GBYD_4825_MONOMER or MetaCyc_GBYD_4851_MONOMER or MetaCyc_GBYD_5063_MONOMER or MetaCyc_GBYD_4468_MONOMER or MetaCyc_GBYD_4732_MONOMER

7. 4-Hydroxyphenylethanol:NAD+ oxidoreductase, EC 1.1.1.1, 1.1.1.90
   H(+) + NADH(2-) + (4-hydroxyphenyl)acetaldehyde <-> 2-(4-hydroxyphenyl)ethanol + NAD(+)  (intracellular)
   Genes: AZL_c01090 or MetaCyc_GBYD_3943_MONOMER or MetaCyc_GBYD_5948_MONOMER or MetaCyc_GBYD_4773_MONOMER or MetaCyc_GBYD_4446_MONOMER or MetaCyc_GBYD_3767_MONOMER or MetaCyc_GBYD_3772_MONOMER or MetaCyc_GBYD_514_MONOMER or MetaCyc_GBYD_1082_MONOMER

8. 3-Methoxy-4-hydroxyphenylglycolaldehyde:NAD+ oxidoreductase, EC 1.2.1.3, 1.2.1.5
   2 H(+) + NADH(2-) + vanillylmandelate <-> 3-methoxy-4-hydroxyphenylglycolaldehyde + H2O + NAD(+)  (intracellular)
   Genes: MetaCyc_GBYD_6232_MONOMER or MetaCyc_GBYD_5571_MONOMER or MetaCyc_GBYD_5674_MONOMER or MetaCyc_GBYD_4825_MONOMER or MetaCyc_GBYD_4851_MONOMER or MetaCyc_GBYD_5063_MONOMER or MetaCyc_GBYD_4468_MONOMER or MetaCyc_GBYD_4732_MONOMER

9. L-Normetanephrine:oxygen oxidoreductase (deaminating) (copper-containing), EC 1.4.3.4
   H2O + dioxygen + L-Normetanephrine <-> NH4(+) + 3-methoxy-4-hydroxyphenylglycolaldehyde + hydrogen peroxide  (intracellular)
   Genes: AZL_b03560 or MetaCyc_GBYD_4464_MONOMER

10. L-Metanephrine:oxygen oxidoreductase (deaminating) (flavin-containing), EC 1.4.3.4
   H(+) + H2O + dioxygen + Metanephrine <-> H(+) + 3-methoxy-4-hydroxyphenylglycolaldehyde + hydrogen peroxide + methylammonium  (intracellular)
   Genes: AZL_b03560 or MetaCyc_GBYD_4464_MONOMER

11. 4-(2-Aminoethyl)-1,2-benzenediol:oxygen oxidoreductase(deaminating)(flavin-containing), EC 1.4.3.21, 1.4.3.4, 1.4.3.6, 1.4.9.2
   H2O + dopamine + dioxygen <-> 3,4-dihydroxyphenylacetaldehyde + NH4(+) + hydrogen peroxide  (intracellular)
   Genes: AZL_b03560 or MetaCyc_GBYD_4464_MONOMER

12. 3,4-Dihydroxyphenylacetaldehyde:NAD+ oxidoreductase, EC 1.2.1.29, 1.2.1.3, 1.2.1.5
   2 H(+) + NADH(2-) + (3,4-dihydroxyphenyl)acetate <-> 3,4-dihydroxyphenylacetaldehyde + H2O + NAD(+)  (intracellular)
   Genes: MetaCyc_GBYD_6232_MONOMER or MetaCyc_GBYD_5571_MONOMER or MetaCyc_GBYD_5674_MONOMER or MetaCyc_GBYD_4825_MONOMER or MetaCyc_GBYD_4851_MONOMER or MetaCyc_GBYD_5063_MONOMER or MetaCyc_GBYD_4468_MONOMER or MetaCyc_GBYD_4732_MONOMER

13. 5-carboxymethyl-2-hydroxymuconic-semialdehyde:NAD+ oxidoreductase, EC 1.1.1.312, 1.2.1.45, 1.2.1.60
   2 H(+) + NADH(2-) + (3E)-5-oxopent-3-ene-1,2,5-tricarboxylate <-> 5-Carboxymethyl-2-hydroxymuconic semialdehyde + H2O + NAD(+)  (intracellular)
   Genes: MetaCyc_GBYD_4770_MONOMER

14. 3,4-Dihydroxyphenylacetate:oxygen 2,3-oxidoreductase (decyclizing), EC 1.13.11.15
   H(+) + 5-Carboxymethyl-2-hydroxymuconic semialdehyde <-> dioxygen + (3,4-dihydroxyphenyl)acetate  (intracellular)

15. 4-Hydroxyphenylpyruvate:oxygen oxidoreductase (hydroxylating,decarboxylating), EC 1.13.11.27
   CO(2) + homogentisate <-> 3-(4-hydroxyphenyl)pyruvate + dioxygen  (intracellular)
   Genes: AZL_c01600 or AZL_d02430 or MetaCyc_GBYD_5527_MONOMER or MetaCyc_GBYD_4903_MONOMER

16. L-tyrosine:2-oxoglutarate aminotransferase, EC 2.6.1.1, 2.6.1.5, 2.6.1.57, 2.6.1.9
   2-oxoglutarate + L-tyrosine zwitterion <-> 3-(4-hydroxyphenyl)pyruvate + L-glutamate  (intracellular)
   Genes: AZL_001910 or AZL_a03920 or AZL_c02140 or MetaCyc_GBYD_4957_MONOMER

17. L-Tyrosine:oxygen oxidoreductase (deaminating), EC 1.4.3.2
   H(+) + H2O + dioxygen + L-tyrosine zwitterion <-> H(+) + NH4(+) + 3-(4-hydroxyphenyl)pyruvate + hydrogen peroxide  (intracellular)
   Genes: AZL_001910 or AZL_a03920 or AZL_c02140

18. L-tyrosine:pyruvate aminotransferase, EC 2.6.1.58
   pyruvate + L-tyrosine zwitterion <-> 3-(4-hydroxyphenyl)pyruvate + L-alanine zwitterion  (intracellular)
   Genes: AZL_001910 or AZL_a03920 or AZL_c02140

19. 3-Methoxytyramine:oxygen oxidoreductase (deaminating) (copper-containing), EC 1.4.3.4
   H2O + 3-methoxytyramine + dioxygen <-> NH4(+) + hydrogen peroxide + (4-hydroxy-3-methoxyphenyl)acetaldehyde  (intracellular)
   Genes: AZL_b03560

20. Tyramine:oxygen oxidoreductase(deaminating)(flavin-containing), EC 1.4.3.21, 1.4.3.22, 1.4.3.4, 1.4.3.6, 1.4.9.2
   H2O + dioxygen + tyramine <-> NH4(+) + hydrogen peroxide + (4-hydroxyphenyl)acetaldehyde  (intracellular)
   Genes: AZL_b03560

21. Gentisate:oxygen 1,2-oxidoreductase (decyclizing), EC 1.13.11.4
   H(+) + 3-maleylpyruvate <-> dioxygen + 2,5-dihydroxybenzoate  (intracellular)
   Genes: AZL_a09180 or MetaCyc_GBYD_3888_MONOMER

22. Homogentisate:oxygen 1,2-oxidoreductase (decyclizing), EC 1.13.11.5
   H(+) + 4-maleylacetoacetate <-> homogentisate + dioxygen  (intracellular)
   Genes: AZL_024670 or AZL_d04870 or MetaCyc_GBYD_5775_MONOMER or MetaCyc_GBYD_2509_MONOMER

23. 4-hydroxy-2-oxo-heptandioate succinate semialdehyde-lyase (pyruvate-forming), EC 4.1.2.-, 4.1.2.n4
   4-oxobutanoate + pyruvate <-> 4-hydroxy-2-ketopimelate  (intracellular)
   Genes: MetaCyc_GBYD_3433_MONOMER

24. R04895, EC 4.2.1.-
   2-oxohept-3-enedioate + H2O <-> 4-hydroxy-2-ketopimelate  (intracellular)

25. 3-Maleylpyruvate cis-trans-isomerase, EC 5.2.1.2, 5.2.1.4
   3-maleylpyruvate <-> 3-fumarylpyruvate  (intracellular)
   Genes: AZL_024560

26. 3-fumarylpyruvate fumarylhydrolase, EC 3.7.1.-, 3.7.1.20, 3.7.1.5
   H2O + 3-fumarylpyruvate <-> H(+) + pyruvate + fumarate(2-)  (intracellular)
   Genes: AZL_026390 or AZL_a09250

27. 4-fumarylacetoacetate fumarylhydrolase, EC 3.7.1.2
   H2O + 4-fumarylacetoacetate(2-) <-> H(+) + acetoacetate + fumarate(2-)  (intracellular)
   Genes: AZL_024660 or MetaCyc_GBYD_6219_MONOMER or MetaCyc_GBYD_5117_MONOMER or MetaCyc_GBYD_3593_MONOMER or MetaCyc_GBYD_3895_MONOMER or MetaCyc_GBYD_2508_MONOMER

28. 4-Maleylacetoacetate cis-trans-isomerase, EC 5.2.1.2
   4-maleylacetoacetate <-> 4-fumarylacetoacetate(2-)  (intracellular)
   Genes: AZL_a09240 or MetaCyc_GBYD_3894_MONOMER or MetaCyc_GBYD_2498_MONOMER

Genes: AZL_c01600, AZL_d02430, MetaCyc_GBYD_5527_MONOMER, MetaCyc_GBYD_4903_MONOMER, AZL_c00270, AZL_c03220, MetaCyc_GBYD_4770_MONOMER, MetaCyc_GBYD_5065_MONOMER, AZL_b03560, MetaCyc_GBYD_4464_MONOMER, AZL_a08020, AZL_c00300, AZL_c02590, MetaCyc_GBYD_3943_MONOMER, MetaCyc_GBYD_5948_MONOMER, MetaCyc_GBYD_4773_MONOMER, MetaCyc_GBYD_4446_MONOMER, MetaCyc_GBYD_3767_MONOMER, MetaCyc_GBYD_3772_MONOMER, MetaCyc_GBYD_514_MONOMER, MetaCyc_GBYD_1082_MONOMER, AZL_024560, AZL_a09180, MetaCyc_GBYD_3888_MONOMER, AZL_a09240, MetaCyc_GBYD_3894_MONOMER, MetaCyc_GBYD_2498_MONOMER, AZL_024670, AZL_d04870, MetaCyc_GBYD_5775_MONOMER, MetaCyc_GBYD_2509_MONOMER, AZL_001910, AZL_a03920, AZL_c02140, MetaCyc_GBYD_4957_MONOMER, AZL_c01090, AZL_024660, MetaCyc_GBYD_6219_MONOMER, MetaCyc_GBYD_5117_MONOMER, MetaCyc_GBYD_3593_MONOMER, MetaCyc_GBYD_3895_MONOMER, MetaCyc_GBYD_2508_MONOMER, AZL_026390, AZL_a09250, MetaCyc_GBYD_3433_MONOMER, MetaCyc_GBYD_6232_MONOMER, MetaCyc_GBYD_5571_MONOMER, MetaCyc_GBYD_5674_MONOMER, MetaCyc_GBYD_4825_MONOMER, MetaCyc_GBYD_4851_MONOMER, MetaCyc_GBYD_5063_MONOMER, MetaCyc_GBYD_4468_MONOMER, MetaCyc_GBYD_4732_MONOMER